Poxalicum (Penicillium-GEMs): Purine metabolism
Organism: Penicillium oxalicum
14 reactions and 19 genes.
The model file names no subsystems; reactions are grouped by the subsystem or pathway that their identifiers have in BiGG, VMH, KEGG or MetaCyc, so a group may be only a fragment of its pathway.

reaction | equation | compartment | EC | gene rule | PMID
RXN-10862: no name ENZRXN-19615 | H2O + ADP (ADP_CCO-CYTOSOL) ⇌ phosphate (Pi_CCO-CYTOSOL) + AMP + H+ (PROTON_CCO-CYTOSOL) | several | - | 7573 | -
RXN-11109: no name ENZRXN0-8123 | ATP (ATP_CCO-CYTOSOL) + wound RNA + H2O ⇌ an unwound RNA + phosphate (Pi_CCO-CYTOSOL) + ADP (ADP_CCO-CYTOSOL) + H+ (PROTON_CCO-CYTOSOL) | several | - | 1492 or 1953 or 2604 or 3675 or 3833 or 543 or 5458 or 7068 or 9872 | -
RXN0-6382: no name ENZRXN0-7315 | H2O + ITP ⇌ IMP + H+ (PROTON_CCO-CYTOSOL) + diphosphate | several | - | 2304 | -
RXN0-1061: no name RXN0-1061 | ATP (ATP_CCO-CYTOSOL) + H2O + an unfolded protein ⇌ ADP (ADP_CCO-CYTOSOL) + H+ (PROTON_CCO-CYTOSOL) + a protein + phosphate (Pi_CCO-CYTOSOL) | several | - | 9116 | -
GUANOSINE-DIPHOSPHATASE-RXN: no name ENZRXN-21414 | GDP + H2O ⇌ H+ (PROTON_CCO-CYTOSOL) + GMP + phosphate (Pi_CCO-CYTOSOL) | several | - | 720 | -
RXN-14120: no name RXN-14120 | IDP + ATP (ATP_CCO-CYTOSOL) ⇌ ADP (ADP_CCO-CYTOSOL) + ITP | several | - | 9471 | -
DGTPTRIPHYDRO-RXN: no name DGTPTRIPHYDRO-ENZRXN | dGTP + H2O → PPPi + 2'-deoxyguanosine + H+ (PROTON_CCO-CYTOSOL) | several | - | 3143 | -
3.1.4.17-RXN: no name _3.1.4.17-RXN | H2O + a nucleoside cyclic 3',5'-monophosphate → a nucleoside 5'-monophosphate + H+ (PROTON_CCO-CYTOSOL) | several | - | 2969 | -
PURINE-NUCLEOSIDASE-RXN: no name ENZRXN-18868 | a purine ribonucleoside + H2O → a purine base + D-ribofuranose | several | - | 345 | -
GUANYLCYC-RXN: no name GUANYLCYC-RXN | GTP ⇌ diphosphate + cyclic-GMP | several | - | 8957 | -
35-CYCLIC-GMP-PHOSPHODIESTERASE-RXN: no name _35-CYCLIC-GMP-PHOSPHODIESTERASE-RXN | H2O + cyclic-GMP → H+ (PROTON_CCO-CYTOSOL) + GMP | several | - | 533 | -
ADENYLATECYC-RXN: no name ADENYLATECYC-ENZRXN | ATP (ATP_CCO-CYTOSOL) ⇌ diphosphate + cyclic-AMP | several | - | 8957 | -
RXN0-5038: no name ENZRXN0-6155 | H2O + cyclic-AMP → AMP + H+ (PROTON_CCO-CYTOSOL) | several | - | 533 | -
RXN0-385: no name RXN0-385 | dGTP + H2O → diphosphate + H+ (PROTON_CCO-CYTOSOL) + dGMP | several | - | 2304 | -